A KEGG organism pathway
Organism: Lentibacter algarum (Prokaryotes > Bacteria > Alphaproteobacteria > Lentibacter)
Derived from the reference map by orthology, which does not show that the pathway is active here.

Genes:
- arcA (LentiSH36_01384): arginase ArcA [K01476; EC 3.5.3.1]
- LentiSH36_01247: putative lysine/ornithine decarboxylase [K01581; EC 4.1.1.17]
- LentiSH36_02146: putative lysine/ornithine decarboxylase [K01581; EC 4.1.1.17]
- petA (LentiSH36_02614): ubiquinol-cytochrome c reductase iron-sulfur subunit [K00411; EC 7.1.1.8]

Name of this pathway: Efferocytosis - Lentibacter algarum
KEGG pathway lalg04148
Class: Cellular Processes > Transport and catabolism
